Oxidative phosphorylation - Chryseolinea soli
KEGG pathway chk00190
Organism: Chryseolinea soli (Prokaryotes > Bacteria > Bacteroidota > Chryseolinea)
The steps and any description are KEGG's general ones. This genome's genes are matched to them by orthology.
Class: Metabolism > Energy metabolism

Reactions
- Succinate + Quinone => Fumarate + Hydroquinone. Quinone + Succinate <=> Hydroquinone + Fumarate (R02164, EC 1.3.5.1). Catalysed by succinate dehydrogenase flavoprotein subunit: D4L85_15440, D4L85_32370; succinate dehydrogenase iron-sulfur subunit: D4L85_15435, D4L85_32365; succinate dehydrogenase cytochrome b subunit: D4L85_32375, D4L85_33950.
- Ubiquinone + NADH + H+ => Ubiquinol + NAD+. Ubiquinone + NADH + H+ + 4 H+ <=> Ubiquinol + NAD+ + 4 H+ (R11945, EC 7.1.1.2). Catalysed by NADH-quinone oxidoreductase subunit A: D4L85_21095, D4L85_22515, D4L85_17175; NADH-quinone oxidoreductase subunit B: D4L85_21100, D4L85_22520, D4L85_17180; NADH-quinone oxidoreductase subunit C: D4L85_21105, D4L85_17185; NADH-quinone oxidoreductase subunit D: D4L85_21110, D4L85_17190; NADH-quinone oxidoreductase subunit E: D4L85_21115, nuoE (D4L85_22530); NADH-quinone oxidoreductase subunit F: nuoF (D4L85_21120), nuoF (D4L85_22535); NADH-quinone oxidoreductase subunit G: D4L85_21125, nuoG (D4L85_22540); NADH-quinone oxidoreductase subunit H: nuoH (D4L85_21130), nuoH (D4L85_22545), D4L85_12870; NADH-quinone oxidoreductase subunit I: D4L85_21135, nuoI (D4L85_22550); NADH-quinone oxidoreductase subunit J: D4L85_21140, D4L85_22555; NADH-quinone oxidoreductase subunit K: nuoK (D4L85_21145), nuoK (D4L85_22560), nuoK (D4L85_12850); NADH-quinone oxidoreductase subunit L: D4L85_21150, D4L85_22565, D4L85_12845, D4L85_28510; NADH-quinone oxidoreductase subunit M: D4L85_21155, D4L85_22570, D4L85_12840; NADH-quinone oxidoreductase subunit N: D4L85_21160, D4L85_22575, D4L85_12835; NADH-quinone oxidoreductase subunit C/D: D4L85_22525.

Other genes on the map
- D4L85_02740: NAD(P)/FAD-dependent oxidoreductase [K03885; EC 1.6.5.9]
- cyoE (D4L85_20115): protoheme IX farnesyltransferase [K02257; EC 2.5.1.141]
- D4L85_20130: hypothetical protein [K02277; EC 7.1.1.9]
- D4L85_20120: cytochrome oxidase subunit III [K02276; EC 7.1.1.9]
- D4L85_20125: cytochrome oxidase subunit III [K02276; EC 7.1.1.9]
- D4L85_20105: cytochrome c oxidase subunit I [K02274; EC 7.1.1.9]
- D4L85_20100: cytochrome c oxidase subunit II [K02275; EC 7.1.1.9]
- D4L85_20110: heme A synthase [K02259; EC 1.17.99.9]
- ccoN (D4L85_30545): cytochrome-c oxidase, cbb3-type subunit I [K15862; EC 7.1.1.9]
- D4L85_30550: CcoQ/FixQ family Cbb3-type cytochrome c oxidase assembly chaperone [K00407]
- D4L85_30555: cytochrome oxidase subunit III [K00406]
- D4L85_23875: cytochrome ubiquinol oxidase subunit I [K00425; EC 7.1.1.7]
- D4L85_23880: cytochrome d ubiquinol oxidase subunit II [K00426; EC 7.1.1.7]
- D4L85_23970: carbohydrate-binding protein [K08738]
- D4L85_26030: cytochrome C [K08738]
- D4L85_23200: carbohydrate-binding protein [K08738]
- D4L85_33335: PKD domain-containing protein [K08738]
- D4L85_32440: carbohydrate-binding protein [K08738]
- D4L85_26020: carbohydrate-binding protein [K08738]
- D4L85_10940: F0F1 ATP synthase subunit alpha [K02111; EC 7.1.2.2, 7.2.2.1]
- D4L85_06410: F0F1 ATP synthase subunit beta [K02112; EC 7.1.2.2, 7.2.2.1]
- atpG (D4L85_10945): ATP synthase F1 subunit gamma [K02115]
- atpH (D4L85_10935): ATP synthase F1 subunit delta [K02113]
- atpC (D4L85_06415): ATP synthase F1 subunit epsilon [K02114]
- atpB (D4L85_10920): ATP synthase F0 subunit A [K02108]
- atpF (D4L85_10930): ATP synthase F0 subunit B [K02109]
- atpE (D4L85_10925): ATP synthase F0 subunit C [K02110]
- D4L85_28130: inorganic diphosphatase [K01507; EC 3.6.1.1]
- D4L85_02785: inorganic diphosphatase [K01507; EC 3.6.1.1]
- ppk1 (D4L85_20645): polyphosphate kinase 1 [K00937; EC 2.7.4.1]
- ppk1 (D4L85_19330): polyphosphate kinase 1 [K00937; EC 2.7.4.1]

Modules complete in this genome
- Cytochrome c oxidase, cbb3-type (M00156)
- NADH:quinone oxidoreductase, prokaryotes (M00144)
- Cytochrome c oxidase, prokaryotes (M00155)
- F-type ATPase, prokaryotes and chloroplasts (M00157)
